Organism: Glaesserella parasuis SH0165, genome GCF_000021885.1 (Gammaproteobacteria); 16 of 20 orthologous groups of one pathway present.

- PurF, Glutamine phosphoribosylpyrophosphate amidotransferase (COG0034; EC 2.4.2.14): HAPS_RS03400 (WP_012621871.1, 504 aa)
- PurD, Phosphoribosylamine-glycine ligase (COG0151; EC 6.3.4.13): HAPS_RS06685 (WP_010787128.1, 431 aa)
- PurN, Folate-dependent phosphoribosylglycinamide formyltransferase (COG0299; EC 2.1.2.2): HAPS_RS05380 (WP_015939626.1, 206 aa)
- PurU, Formyltetrahydrofolate hydrolase (COG0788; EC 3.5.1.10): HAPS_RS05450 (WP_010786223.1, 278 aa)
- PurL1, Phosphoribosylformylglycinamidine (FGAM) synthase, synthetase domain (COG0046; EC 6.3.5.3): HAPS_RS09615 (WP_015940012.1, 1298 aa)
- PurL2, Phosphoribosylformylglycinamidine (FGAM) synthase, glutamine amidotransferase domain (COG0047; EC 6.3.5.3): HAPS_RS09615 (WP_015940012.1, 1298 aa)
- PurM, Phosphoribosylaminoimidazole (AIR) synthetase (COG0150; EC 6.3.3.1): HAPS_RS04470 (WP_012622012.1, 344 aa)
- PurK, Phosphoribosylaminoimidazole carboxylase (NCAIR synthetase) (COG0026; EC 6.3.4.18): HAPS_RS02450 (WP_012621760.1, 364 aa)
- PurE, Phosphoribosylcarboxyaminoimidazole (NCAIR) mutase (COG0041; EC 5.4.99.18): HAPS_RS02440 (WP_012621758.1, 164 aa)
- PurC, Phosphoribosylaminoimidazole-succinocarboxamide (SAICAR) synthase (COG0152; EC 6.3.2.6): HAPS_RS07110 (WP_005714024.1, 285 aa)
- PurB, Adenylosuccinate lyase (COG0015; EC 4.3.2.2): HAPS_RS03675 (WP_012621895.1, 455 aa)
- PurH, Phosphoribosylaminoimidazolecarboxamide formyltransferase (AICAR transformylase) (COG0138; EC 2.1.2.3): HAPS_RS00170 (WP_012621513.1, 532 aa)
- PurA, Adenylosuccinate synthase (COG0104; EC 6.3.4.4): HAPS_RS10490 (WP_015940092.1, 432 aa)
- GuaB, IMP dehydrogenase/GMP reductase (COG0516; EC 1.1.1.205): HAPS_RS01460 (WP_005712302.1, 487 aa)
- GuaA1, GMP synthase, glutamine amidotransferase domain (COG0518; EC 6.3.5.2): HAPS_RS01475 (WP_012621660.1, 523 aa)
- GuaA2, GMP synthase, PP-ATPase domain/subunit (COG0519; EC 6.3.5.2): HAPS_RS01475 (WP_012621660.1, 523 aa)
Not found in this genome: PurT (COG0027), PurS (COG1828), PurP (COG1759), PurO (COG3363)

Pathway or system: Purine biosynthesis.
